Organism: Fragaria x ananassa
Source: PlantRegMap
Method: promoter scan with the factor's binding motif, no further support

Genes with the motif in their promoter (126):
FANhyb_icon00000220_a.1.g00001.1, FANhyb_icon00001550_a.1.g00001.1, FANhyb_icon00001921_a.1.g00001.1, FANhyb_icon00002451_a.1.g00001.1, FANhyb_icon00002869_a.1.g00001.1, FANhyb_icon00004563_a.1.g00001.1, FANhyb_icon00005368_a.1.g00001.1, FANhyb_icon00006058_a.1.g00001.1, FANhyb_icon00006390_a.1.g00001.1, FANhyb_icon00006972_a.1.g00001.1, FANhyb_icon00007116_a.1.g00001.1, FANhyb_icon00007640_a.1.g00001.1, FANhyb_icon00007955_a.1.g00001.1, FANhyb_icon00008828_a.1.g00001.1, FANhyb_icon00009349_a.1.g00001.1, FANhyb_icon00010114_a.1.g00001.1, FANhyb_icon00010132_a.1.g00001.1, FANhyb_icon00011727_a.1.g00001.1, FANhyb_icon00012826_a.1.g00001.1, FANhyb_icon00014319_a.1.g00001.1, FANhyb_icon00017488_a.1.g00001.1, FANhyb_icon00024722_a.1.g00001.1, FANhyb_icon00024961_a.1.g00001.1, FANhyb_icon00042406_a.1.g00001.1, FANhyb_icon00045808_a.1.g00001.1,
FANhyb_icon00053294_a.1.g00001.1, FANhyb_icon18727877_o.1.g00001.1, FANhyb_icon19043739_o.1.g00001.1, FANhyb_icon20163417_s.1.g00001.1, FANhyb_icon20219497_s.1.g00001.1, FANhyb_icon20299883_s.1.g00001.1, FANhyb_icon20329957_s.1.g00001.1, FANhyb_iscf00282973_s.1.g00001.1, FANhyb_rscf00000005.1.g00059.1, FANhyb_rscf00000017.1.g00006.1, FANhyb_rscf00000022.1.g00016.1, FANhyb_rscf00000027.1.g00003.1, FANhyb_rscf00000028.1.g00005.1, FANhyb_rscf00000031.1.g00014.1, FANhyb_rscf00000036.1.g00026.1, FANhyb_rscf00000039.1.g00017.1, FANhyb_rscf00000041.1.g00019.1, FANhyb_rscf00000051.1.g00015.1, FANhyb_rscf00000063.1.g00026.1, FANhyb_rscf00000085.1.g00009.1, FANhyb_rscf00000085.1.g00010.1, FANhyb_rscf00000092.1.g00015.1, FANhyb_rscf00000101.1.g00008.1, FANhyb_rscf00000113.1.g00011.1, FANhyb_rscf00000118.1.g00002.1,
FANhyb_rscf00000119.1.g00013.1, FANhyb_rscf00000122.1.g00011.1, FANhyb_rscf00000157.1.g00007.1, FANhyb_rscf00000161.1.g00017.1, FANhyb_rscf00000169.1.g00010.1, FANhyb_rscf00000180.1.g00011.1, FANhyb_rscf00000183.1.g00003.1, FANhyb_rscf00000192.1.g00003.1, FANhyb_rscf00000199.1.g00010.1, FANhyb_rscf00000199.1.g00011.1, FANhyb_rscf00000216.1.g00007.1, FANhyb_rscf00000228.1.g00008.1, FANhyb_rscf00000235.1.g00014.1, FANhyb_rscf00000286.1.g00002.1, FANhyb_rscf00000303.1.g00006.1, FANhyb_rscf00000329.1.g00008.1, FANhyb_rscf00000329.1.g00009.1, FANhyb_rscf00000338.1.g00004.1, FANhyb_rscf00000389.1.g00001.1, FANhyb_rscf00000423.1.g00009.1, FANhyb_rscf00000427.1.g00004.1, FANhyb_rscf00000428.1.g00011.1, FANhyb_rscf00000437.1.g00004.1, FANhyb_rscf00000455.1.g00006.1, FANhyb_rscf00000488.1.g00004.1,
FANhyb_rscf00000488.1.g00005.1, FANhyb_rscf00000505.1.g00003.1, FANhyb_rscf00000518.1.g00001.1, FANhyb_rscf00000525.1.g00005.1, FANhyb_rscf00000542.1.g00008.1, FANhyb_rscf00000567.1.g00003.1, FANhyb_rscf00000578.1.g00004.1, FANhyb_rscf00000619.1.g00002.1, FANhyb_rscf00000629.1.g00003.1, FANhyb_rscf00000658.1.g00005.1, FANhyb_rscf00000667.1.g00007.1, FANhyb_rscf00000720.1.g00001.1, FANhyb_rscf00000731.1.g00003.1, FANhyb_rscf00000739.1.g00004.1, FANhyb_rscf00000749.1.g00007.1, FANhyb_rscf00000833.1.g00002.1, FANhyb_rscf00000848.1.g00006.1, FANhyb_rscf00000877.1.g00003.1, FANhyb_rscf00000900.1.g00006.1, FANhyb_rscf00001113.1.g00003.1, FANhyb_rscf00001215.1.g00001.1, FANhyb_rscf00001222.1.g00004.1, FANhyb_rscf00001278.1.g00002.1, FANhyb_rscf00001290.1.g00002.1, FANhyb_rscf00001373.1.g00002.1,
FANhyb_rscf00001381.1.g00001.1, FANhyb_rscf00001418.1.g00001.1, FANhyb_rscf00001450.1.g00001.1, FANhyb_rscf00001508.1.g00002.1, FANhyb_rscf00001606.1.g00002.1, FANhyb_rscf00001646.1.g00004.1, FANhyb_rscf00001725.1.g00001.1, FANhyb_rscf00001798.1.g00003.1, FANhyb_rscf00001803.1.g00001.1, FANhyb_rscf00001852.1.g00002.1, FANhyb_rscf00001904.1.g00001.1, FANhyb_rscf00001980.1.g00002.1, FANhyb_rscf00002168.1.g00002.1, FANhyb_rscf00002182.1.g00002.1, FANhyb_rscf00002284.1.g00003.1, FANhyb_rscf00002569.1.g00002.1, FANhyb_rscf00002578.1.g00001.1, FANhyb_rscf00003459.1.g00001.1, FANhyb_rscf00003562.1.g00001.1, FANhyb_rscf00003644.1.g00001.1, FANhyb_rscf00003796.1.g00001.1, FANhyb_rscf00003963.1.g00001.1, FANhyb_rscf00004115.1.g00001.1, FANhyb_rscf00004551.1.g00001.1, FANhyb_rscf00006402.1.g00001.1,
FANhyb_rscf00006410.1.g00001.1

Regulon: FANhyb_rscf00000563.1.g00001.1 targets
